One subsystem of EMBL GEMs Chitiniphilus shinanonensis DSM 23277, a genome-scale metabolic model of Chitiniphilus shinanonensis DSM 23277: 13 reactions and 14 genes.
The model file names no subsystems; reactions are grouped by the subsystem or pathway that their identifiers have in BiGG, VMH, KEGG or MetaCyc, so a group may be only a fragment of its pathway.

- L-Cystathionine + H2O -> L-Homocysteine + Ammonium + Pyruvate in the cytosol. Cystathionine b-lyase (EC 4.4.1.8), encoded by WP_018748919.1.
- S-Adenosyl-L-homocysteine + H2O <-> Adenosine + L-Homocysteine in the cytosol. Adenosylhomocysteinase (EC 3.3.1.1), encoded by WP_018747165.1.
- 5-Methyltetrahydrofolate + L-Homocysteine -> H+ + L-Methionine + 5,6,7,8-Tetrahydrofolate in the cytosol. Methionine synthase (EC 2.1.1.13), encoded by WP_018746324.1 or WP_018747291.1.
- ATP + H2O + L-Methionine -> S-Adenosyl-L-methionine + Phosphate + Diphosphate in the cytosol. Methionine adenosyltransferase (EC 2.5.1.6), encoded by WP_018746703.1.
- S-Adenosyl-L-methionine + Cytosine <-> S-Adenosyl-L-homocysteine + H+ + 5-Methylcytosine in the cytosol. Cytosine 5 methyltransferase (EC 2.1.1.37), no gene assigned.
- H2O + L-Methionine -> 2-Oxobutanoate + Ammonium + Methanethiol in the cytosol. Methionine g lyase (EC 4.4.1.11), encoded by WP_018747956.1.
- Hydrogen peroxide + L-Methionine -> H2O + L-Methionine Sulfoxide in the cytosol. Methionine oxidation (spontaneous), spontaneous (no gene).
- L-Methionine Sulfoxide + Reduced thioredoxin -> H2O + L-Methionine + Oxidized thioredoxin in the cytosol. L-methionine-S-oxide reductase (EC 1.8.4.14), encoded by WP_018747527.1 or (WP_018747527.1 and WP_018747559.1) or (WP_018747527.1 and WP_018747632.1).
- Hydrogen peroxide + L-Methionine -> H2O + L-methionine-R-sulfoxide in the cytosol. Methionine oxidation 2 (spontaneous), spontaneous (no gene).
- L-methionine-R-sulfoxide + Reduced thioredoxin -> H2O + L-Methionine + Oxidized thioredoxin in the cytosol. L-methionine-R-sulfoxide reductase (EC 1.8.4.14), encoded by WP_018748666.1 or (WP_018747559.1 and WP_018748666.1) or (WP_018747632.1 and WP_018748666.1).
- 5-Methyltetrahydrofolate + L-Homocysteine -> L-Methionine + 5,6,7,8-Tetrahydrofolate in the cytosol. METS (EC 2.1.1.13), encoded by WP_018746324.1 or WP_018747291.1.
- Acetyl-CoA + L-Homoserine <-> CoA + O Acetyl L homoserine in the cytosol. Homoserine O trans acetylase (EC 2.3.1.31), encoded by WP_018747440.1 or (WP_018748343.1 and WP_018748344.1).
- Hydrogen sulfide + O Acetyl L homoserine -> Acetate + H+ + L-Homocysteine in the cytosol. O acetylhomoserine  thiol  lyase (EC 2.5.1.49), encoded by WP_018746739.1.

Genes: WP_018747165.1, WP_018746739.1, WP_018748919.1, WP_018747440.1, WP_018748343.1, WP_018748344.1, WP_018746703.1, WP_018747956.1, WP_018746324.1, WP_018747291.1, WP_018747527.1, WP_018747559.1, WP_018747632.1, WP_018748666.1

Subsystem: Methionine Metabolism